L-serine biosynthesis in Thiorhodococcus drewsii AZ1

Class: Amino-acid biosynthesis. Proteins placed by automatic annotation (unreviewed entries).

Sub-pathway: L-serine from 3-phospho-D-glycerate
Step 2 of 3: phosphoserine transaminase (EC 2.6.1.52). Genes: serC (ThidrDRAFT_0051, G2DVZ0), serC (ThidrDRAFT_4227, G2E7G4)
  O-phospho-L-serine + 2-oxoglutarate = 3-phosphooxypyruvate + L-glutamate [RHEA:14329]
  4-(phosphooxy)-L-threonine + 2-oxoglutarate = (R)-3-hydroxy-2-oxo-4-phosphooxybutanoate + L-glutamate [RHEA:16573]
Step 3 of 3: phosphoserine phosphatase (EC 3.1.3.3). Genes: ThidrDRAFT_2318 (G2E205)
  O-phospho-L-serine + H2O = L-serine + phosphate [RHEA:21208]
  O-phospho-D-serine + H2O = D-serine + phosphate [RHEA:24873]
